Organism: Nesospiza acunhae. Proteins placed by automatic annotation (unreviewed entries).

Member: molybdopterin molybdotransferase (EC 2.10.1.1); molybdopterin adenylyltransferase (EC 2.7.7.75). Genes: Gphn (NESACU_R03502, A0A7K7RJ71)
  adenylyl-molybdopterin + molybdate = Mo-molybdopterin + AMP + H(+) [RHEA:35047]
  molybdopterin + ATP + H(+) = adenylyl-molybdopterin + diphosphate [RHEA:31331]
Other members. Genes: Mocs1_0 (NESACU_R14291, A0A7K7RGV1), Mocs2_1 (NESACU_R16528, A0A7K7RKT7)

Pathway: molybdopterin biosynthesis (cofactor biosynthesis) in Nesospiza acunhae.
